Vesicle trafficking > post-Golgi trafficking > vesicle tethering > HOPS/CORVET tethering complexes > component VPS33
Durio zibethinus, MapMan bin assignment (PLAZA 5.0)

Identifier: 22.3.4.9.4
Parent bin: Vesicle trafficking > post-Golgi trafficking > vesicle tethering > HOPS/CORVET tethering complexes

Genes assigned to this bin (1):
- Duzib114G0264
